Pathway: Phenylalanine metabolism - Actinobacteria bacterium
KEGG pathway abai00360
Organism: Actinobacteria bacterium (Prokaryotes > Bacteria > Actinomycetota > unclassified Actinomycetes)
The steps and any description are KEGG's general ones. This genome's genes are matched to them by orthology.
Only part of this genome's gene assignments is listed here.
Class: Metabolism > Amino acid metabolism

Reactions:
  trans-Cinnamate => cis-3-(3-Carboxyethenyl)-3,5-cyclohexadiene-1,2-diol. trans-Cinnamate + Oxygen + NADH + H+ <=> cis-3-(3-Carboxyethenyl)-3,5-cyclohexadiene-1,2-diol + NAD+ (R06783, EC 1.14.12.19). Catalysed by 3-phenylpropionate/trans-cinnamate dioxygenase ferredoxin component: IMCC26256_111967.
  2-(1,2-Epoxy-1,2-dihydrophenyl)acetyl-CoA <=> 2-Oxepin-2(3H)-ylideneacetyl-CoA (R09837, EC 5.3.3.18). Catalysed by 2-(1,2-epoxy-1,2-dihydrophenyl)acetyl-CoA isomerase: IMCC26256_11902.
  3-Oxo-5,6-dehydrosuberyl-CoA => 5-Carboxy-2-pentenoyl-CoA. 3-Oxo-5,6-dehydrosuberyl-CoA + CoA <=> 5-Carboxy-2-pentenoyl-CoA + Acetyl-CoA (R09839, EC 2.3.1.223). Catalysed by 2-(1,2-epoxy-1,2-dihydrophenyl)acetyl-CoA isomerase: IMCC26256_11902.
  5-Carboxy-2-pentenoyl-CoA => (3S)-3-Hydroxyadipyl-CoA. 5-Carboxy-2-pentenoyl-CoA + H2O <=> (3S)-3-Hydroxyadipyl-CoA (R06942, EC 4.2.1.17). Catalysed by enoyl-CoA hydratase: IMCC26256_111599, IMCC26256_11405.
  (3S)-3-Hydroxyadipyl-CoA => 3-Oxoadipyl-CoA. (3S)-3-Hydroxyadipyl-CoA + NAD+ <=> 3-Oxoadipyl-CoA + NADH + H+ (R06941, EC 1.1.1.157). Catalysed by 3-hydroxybutyryl-CoA dehydrogenase: IMCC26256_11179, IMCC26256_1138.
  Phenylpropanoate => cis-3-(Carboxy-ethyl)-3,5-cyclo-hexadiene-1,2-diol. Phenylpropanoate + Oxygen + NADH + H+ <=> cis-3-(Carboxy-ethyl)-3,5-cyclo-hexadiene-1,2-diol + NAD+ (R06782, EC 1.14.12.19). Catalysed by 3-phenylpropionate/trans-cinnamate dioxygenase ferredoxin component: IMCC26256_111967.
  Phenylpyruvate <=> L-Phenylalanine. L-Phenylalanine + 2-Oxoglutarate <=> Phenylpyruvate + L-Glutamate (R00694, EC 2.6.1.1, 2.6.1.9). Catalysed by aspartate aminotransferase: IMCC26256_11661; histidinol-phosphate aminotransferase: IMCC26256_111254.
  2-Phenylacetamide => Phenylacetic acid. 2-Phenylacetamide + H2O <=> Phenylacetic acid + Ammonia (R02540, EC 3.5.1.4). Catalysed by amidase: IMCC26256_111897.
  L-Phenylalanine => 2-Phenylacetamide. L-Phenylalanine + Oxygen <=> 2-Phenylacetamide + CO2 (R00698, EC 1.11.1.21). Catalysed by catalase-peroxidase: IMCC26256_111495.
